Protoheme biosynthesis in Allopseudospirillum japonicum

Class: Porphyrin-containing compound metabolism. Proteins placed by automatic annotation (unreviewed entries).

Sub-pathway: protoheme from protoporphyrin-IX
Step 1 of 1: protoporphyrin ferrochelatase (EC 4.98.1.1); coproporphyrin ferrochelatase (EC 4.99.1.9). Genes: hemH (SAMN05421831_101269, A0A1H6QD44)
  heme b + 2 H(+) = protoporphyrin IX + Fe(2+) [RHEA:22584]
  Fe-coproporphyrin III + 2 H(+) = coproporphyrin III + Fe(2+) [RHEA:49572]

Not placed at a step:
Other members. Genes: SAMN05421831_103190 (A0A1H6R9Q7)
